MapMan bin: Lipid metabolism > fatty acid metabolism > endoplasmic reticulum-localized fatty acid elongase (FAE) system > fatty acid elongation complex
Species: Marchantia polymorpha
Database: MapMan bin assignment (MapMan store resource 538)
Identifier: 5.1.6.1
Parent bin: Lipid metabolism > fatty acid metabolism > endoplasmic reticulum-localized fatty acid elongase (FAE) system
Child terms with annotated genes: Lipid metabolism > fatty acid metabolism > endoplasmic reticulum-localized fatty acid elongase (FAE) system > fatty acid elongation complex > condensing enzyme activities (6); Lipid metabolism > fatty acid metabolism > endoplasmic reticulum-localized fatty acid elongase (FAE) system > fatty acid elongation complex > 3-ketoacyl-CoA reductase (KCR) (1); Lipid metabolism > fatty acid metabolism > endoplasmic reticulum-localized fatty acid elongase (FAE) system > fatty acid elongation complex > 3-hydroxyacyl-CoA dehydratase (HCD) (1); Lipid metabolism > fatty acid metabolism > endoplasmic reticulum-localized fatty acid elongase (FAE) system > fatty acid elongation complex > acyl-CoA dehydratase (PTPLA) (1); Lipid metabolism > fatty acid metabolism > endoplasmic reticulum-localized fatty acid elongase (FAE) system > fatty acid elongation complex > enoyl-CoA reductase (ECR) (1)

Lipid metabolism > fatty acid metabolism > endoplasmic reticulum-localized fatty acid elongase (FAE) system > fatty acid elongation complex > condensing enzyme activities (6):
mapoly0035s0020, mapoly0121s0029, mapoly0005s0001, mapoly0055s0027, mapoly0049s0025, mapoly0055s0025

Lipid metabolism > fatty acid metabolism > endoplasmic reticulum-localized fatty acid elongase (FAE) system > fatty acid elongation complex > 3-ketoacyl-CoA reductase (KCR) (1):
mapoly0014s0112

Lipid metabolism > fatty acid metabolism > endoplasmic reticulum-localized fatty acid elongase (FAE) system > fatty acid elongation complex > 3-hydroxyacyl-CoA dehydratase (HCD) (1):
- mapoly0034s0103

Lipid metabolism > fatty acid metabolism > endoplasmic reticulum-localized fatty acid elongase (FAE) system > fatty acid elongation complex > acyl-CoA dehydratase (PTPLA) (1):
mapoly0010s0013

Lipid metabolism > fatty acid metabolism > endoplasmic reticulum-localized fatty acid elongase (FAE) system > fatty acid elongation complex > enoyl-CoA reductase (ECR) (1):
mapoly0001s0158
